Organism: Streptococcus milleri. Proteins placed by automatic annotation (unreviewed entries).

Sub-pathway: chorismate from D-erythrose 4-phosphate and phosphoenolpyruvate
Step 1 of 7: 3-deoxy-7-phosphoheptulonate synthase (EC 2.5.1.54). Genes: aroG (NCTC11063_01494, A0A380L5W1)
  D-erythrose 4-phosphate + phosphoenolpyruvate + H2O = 7-phospho-2-dehydro-3-deoxy-D-arabino-heptonate + phosphate [RHEA:14717]
Step 2 of 7: 3-dehydroquinate synthase (EC 4.2.3.4). Genes: aroB (NCTC11063_01217, A0A380L3K3)
  7-phospho-2-dehydro-3-deoxy-D-arabino-heptonate = 3-dehydroquinate + phosphate [RHEA:21968]
Step 3 of 7: 3-dehydroquinate dehydratase (EC 4.2.1.10). Genes: aroD (NCTC11063_01219, A0A380L8K5)
  3-dehydroquinate = 3-dehydroshikimate + H2O [RHEA:21096]
Step 4 of 7: shikimate dehydrogenase (NADP(+)) (EC 1.1.1.25). Genes: aroE (NCTC11063_01218, A0A380L550)
  shikimate + NADP(+) = 3-dehydroshikimate + NADPH + H(+) [RHEA:17737]
Step 5 of 7: shikimate kinase (EC 2.7.1.71). Genes: aroK (NCTC11063_01210, A0A380L4Q4)
  shikimate + ATP = 3-phosphoshikimate + ADP + H(+) [RHEA:13121]
Step 6 of 7: 3-phosphoshikimate 1-carboxyvinyltransferase (EC 2.5.1.19). Genes: aroA (NCTC11063_01211, A0A380L314)
  3-phosphoshikimate + phosphoenolpyruvate = 5-O-(1-carboxyvinyl)-3-phosphoshikimate + phosphate [RHEA:21256]
Step 7 of 7: chorismate synthase (EC 4.2.3.5). Genes: aroC (NCTC11063_01216, A0A380L595)
  5-O-(1-carboxyvinyl)-3-phosphoshikimate = chorismate + phosphate [RHEA:21020]

Pathway: chorismate biosynthesis (metabolic intermediate biosynthesis) in Streptococcus milleri.
